Clusters of the STRING functional association network
Organism: Bifidobacterium pseudocatenulatum

Mixed, incl. DNA replication, synthesis of RNA primer, and Pfam phage integrase family: GCA_000940535_00895, yicG, GCA_000940535_01861, GCA_000940535_01862, GCA_000940535_01863
Mixed, incl. Toxin-antitoxin complex, and Amidase activity: DN0207_12010, GCA_000940535_00805, GCA_000940535_00807, GCA_000940535_00808, GCA_000940535_00809, metC1, GCA_000940535_01078, GCA_000940535_01079, GCA_000940535_01157, GCA_000940535_01158, GCA_000940535_01159, GCA_000940535_01160, GCA_000940535_01161, GCA_000940535_01422, GCA_000940535_01472, GCA_000940535_01473, GCA_000940535_01482, GCA_000940535_01483, BPS1E_1312, lysP, psp1
Mixed, incl. Toxin-antitoxin complex, and Abi-like protein: DN0207_12010, GCA_000940535_00805, GCA_000940535_00807, GCA_000940535_00808, GCA_000940535_00809, metC1, GCA_000940535_01157, GCA_000940535_01158, GCA_000940535_01159, GCA_000940535_01160, GCA_000940535_01161, GCA_000940535_01482, GCA_000940535_01483, BPS1E_1312
Mixed, incl. RelB antitoxin, and DNA methylase: GCA_000940535_00805, GCA_000940535_00807, GCA_000940535_00808, GCA_000940535_00809, metC1
Mixed, incl. Abi-like protein, and Metallo-dependent phosphatase-like: GCA_000940535_01157, GCA_000940535_01158, GCA_000940535_01159, GCA_000940535_01160, GCA_000940535_01161
Mixed, incl. Amidase activity, and Amino acid permease, conserved site: GCA_000940535_01078, GCA_000940535_01079, GCA_000940535_01422, GCA_000940535_01472, GCA_000940535_01473, lysP, psp1
Mixed, incl. Chaperone, and Thioredoxin domain: trxB, aarA, htpX, groES, ftsH, qmcA, groL, clpC, clpP2_1, clpP2_2, clpX_1, hrcA, dnaJ, bcp, trxB1, ahpC, ybbN, clpB, trxA2, glnR, cbpA, grpE, dnaK
Chaperone, and Clp protease: groES, groL, clpC, clpP2_1, clpP2_2, clpX_1, hrcA, dnaJ, clpB, glnR, cbpA, grpE, dnaK
Protein folding chaperone, and DnaJ domain: groES, groL, glnR, cbpA, grpE, dnaK
Thioredoxin domain, and Response to superoxide: trxB, trxB1, ahpC, ybbN, trxA2
Ribosome biogenesis, and HIT-like superfamily: hit, ybeZ, ybeY, corC, bex
Mixed, incl. glutaminyl-tRNA synthase (glutamine-hydrolyzing) activity, and Pigment metabolic process: BPS1E_1017, BPS1E_1018, speG, gatB, gatA, gatC, gluQ
Mixed, incl. ER-Phagosome pathway, and Queuosine metabolic process: tgt, degP, ziaA, fabG_2, fkbP1
Catalytic activity, acting on DNA, and Homologous recombination: dnaA, dnaN, recF, gyrB, gyrA, DN0207_04580, dnaB, dnaX_1, recR, topA, dnaX_2, dinB_1, radA, rnh, ssb_1, recQ, dnaG, uvrB, uvrD2, polA, uvrD1, uvrA_1, dnaQ_1, holA, uvrA_2, uvrC, ruvB, ruvA, ruvC, BPS1E_1683, GCA_000940535_01141, GCA_000940535_01204, gyrA2, gyrB2, GCA_000940535_01259, recA, helD_1, lexA, dnaE, recO, pcrA_1, GCA_000940535_01444, helD_2, GCA_000940535_01474, GCA_000940535_01550, ssb_4, GCA_000940535_01740
Mixed, incl. SOS response, and DNA helicase, UvrD/REP type: dinB_1, radA, recQ, uvrB, uvrD2, polA, uvrD1, uvrA_1, uvrA_2, uvrC, ruvB, ruvA, ruvC, BPS1E_1683, GCA_000940535_01141, GCA_000940535_01204, GCA_000940535_01259, recA, helD_1, lexA, pcrA_1, helD_2, GCA_000940535_01474, GCA_000940535_01550
SOS response, and UvrD/REP helicase N-terminal domain: dinB_1, radA, uvrB, uvrD1, uvrA_1, uvrA_2, uvrC, ruvB, ruvA, ruvC, BPS1E_1683, GCA_000940535_01259, recA, lexA, pcrA_1
Damaged DNA binding, and Autocatalytic cleavage: dinB_1, radA, GCA_000940535_01259, recA, lexA
DNA repair complex, and UvrD/REP helicase N-terminal domain: uvrB, uvrD1, uvrA_1, uvrA_2, uvrC, pcrA_1
Helicase superfamily c-terminal domain, and Bacterial DNA topoisomerase I DNA-binding domain: recQ, polA, GCA_000940535_01141, GCA_000940535_01204, GCA_000940535_01474
DNA replication, and Topoisomerase: dnaA, dnaN, recF, gyrB, gyrA, DN0207_04580, dnaB, dnaX_1, recR, topA, dnaX_2, rnh, ssb_1, dnaG, dnaQ_1, holA, gyrA2, gyrB2, dnaE, recO, GCA_000940535_01444, ssb_4, GCA_000940535_01740
DNA replication, and Topoisomerases, DnaG-type primases, OLD family nucleases and RecR proteins: dnaA, dnaN, recF, dnaB, dnaX_1, recR, topA, dnaX_2, rnh, ssb_1, dnaG, dnaQ_1, holA, dnaE, recO, GCA_000940535_01444, ssb_4, GCA_000940535_01740
DNA replication, and Bacterial DNA topoisomerase I DNA-binding domain: dnaN, dnaX_1, topA, dnaX_2, rnh, ssb_1, dnaQ_1, holA, dnaE, GCA_000940535_01444, ssb_4, GCA_000940535_01740
DNA biosynthetic process: dnaN, dnaX_2, dnaQ_1, holA, dnaE
Primosome, and Bacterial nucleoid: dnaA, recF, dnaB, recR, dnaG, recO
DNA negative supercoiling activity: gyrB, gyrA, DN0207_04580, gyrA2, gyrB2
Mixed, incl. TRAM domain, and Positive regulation of RNA biosynthetic process: yvdD, DWV61_01630, BPS1E_1434, GCA_000940535_01263, miaA, miaB
Nucleoside monophosphate metabolic process, and Permease family: DN0207_04420, purA, upp, tmk, fhs, pyr, guaA_1, GCA_000940535_00258, pbuO, adk, guaB, purE, purK, purD, purM, purF, purQ_purL, purC, purT, carA, carB, pyrF, gmk, purB, folD, guaA_2, pbuX, xpt, GCA_000940535_00902, DWV61_03220, uraA3, pyrB, pyrI, pyrC, pyrF-2, pyrK, pyrD, pyrE, guaC, magZ_1, purH, apt, pyrH, glyA1, dut, pyrD2
Purine nucleoside monophosphate metabolic process, and Nucleoside phosphate catabolic process: DN0207_04420, purA, tmk, fhs, guaA_1, GCA_000940535_00258, pbuO, adk, guaB, purE, purK, purD, purM, purF, purQ_purL, purC, purT, gmk, purB, folD, guaA_2, pbuX, xpt, guaC, magZ_1, purH, apt, glyA1, dut
Purine biosynthesis, and One-carbon metabolism: purA, fhs, purE, purK, purD, purM, purF, purQ_purL, purC, purT, purB, folD, purH, glyA1
De novo IMP biosynthetic process: purE, purK, purD, purM, purF, purC
One-carbon metabolism, and PurM-like, C-terminal domain: fhs, purQ_purL, purT, folD, glyA1
Mixed, incl. GMP metabolic process, and Nucleoside phosphate catabolic process: DN0207_04420, tmk, guaA_1, GCA_000940535_00258, adk, guaB, gmk, guaA_2, pbuX, xpt, guaC, magZ_1, apt, dut
GMP biosynthetic process, and IMP dehydrogenase activity: guaA_1, GCA_000940535_00258, guaB, guaA_2, guaC
Nucleoside monophosphate phosphorylation, and Deoxyribonucleotide catabolic process: DN0207_04420, tmk, adk, gmk, apt, dut
Pyrimidine nucleotide biosynthetic process: upp, pyr, carA, carB, pyrF, GCA_000940535_00902, DWV61_03220, uraA3, pyrB, pyrI, pyrC, pyrF-2, pyrK, pyrD, pyrE, pyrH, pyrD2
Pyrimidine biosynthesis: carA, carB, pyrF, pyrB, pyrI, pyrC, pyrF-2, pyrK, pyrD, pyrE, pyrD2
Aspartate carbamoyltransferase complex, and Carbamoyl-phosphate synthase (glutamine-hydrolyzing) activity: carA, carB, pyrB, pyrI, pyrC
Mixed, incl. Pteridine-containing compound biosynthetic process, and Beta-lactamase/transpeptidase-like: thyA, dfrA, hyaD_1, perM, dacB, tilS, hpt, folE, folP, sulD, nylB, fms, ribD, priA, yihX_1, fmt, folC
One carbon pool by folate, and Folylpolyglutamate synthetase, conserved site: thyA, dfrA, priA, yihX_1, fmt, folC
Tetrahydrofolate biosynthetic process, and Purine salvage: dacB, tilS, hpt, folE, folP, sulD
